One subsystem of AGORA2 Lactobacillus plantarum ZJ316, a genome-scale metabolic model of Lactobacillus plantarum ZJ316, version 2.01: 7 reactions and 19 genes.
Reactions are grouped by the subsystem they have in other AGORA2 strains.

reaction | equation | compartment | EC | gene rule | PMID
Citrate Lyase | Citrate -> Acetate + Oxaloacetate | cytoplasm | 4.1.3.6 | ZJ316_RS05465 or ZJ316_RS05470 or ZJ316_RS05460 | -
ITP oxaloacetate carboxy lyase adding ITP phosphoenolpyruvate forming, irreversible | ITP(3-) + Oxaloacetate -> CO2 + IDP(3-) + Phosphoenolpyruvate | cytoplasm | - | ZJ316_RS07765 or WP_043993016.1 | -
phosphoenolpyruvate carboxykinase | ATP + Oxaloacetate -> ADP + CO2 + Phosphoenolpyruvate | cytoplasm | 4.1.1.49 | 1284663.3.55_20.peg | -
fumarate reductase | Fumarate + Ubiquinol-8 -> Ubiquinone-8 + Succinate | cytoplasm | 1.3.99.1 | - | -
succinate dehydrogenase | FAD + Succinate <-> FADH2 + Fumarate | cytoplasm | 1.3.5.2 | ZJ316_RS15440 or ZJ316_RS04785 or ZJ316_RS00580 or ZJ316_RS01310 or ZJ316_RS05515 or WP_015379953.1 or ZJ316_RS14300 or WP_015380955.1 or ZJ316_RS07095 or WP_020923833.1 | -
Fumarase | Fumarate + H2O <-> L-malate | cytoplasm | 4.2.1.2 | 1284663.3.1133_36.peg | -
malic enzyme (NAD) | L-malate + NAD+ -> CO2 + NADH + Pyruvate | cytoplasm | 1.1.1.38 | ZJ316_RS05535 or WP_015380027.1 | -

Subsystem: Citric acid cycle